Organism: Beta vulgaris subsp. vulgaris
Source: MapMan bin assignment (MapMan store resource 534)

Genes assigned to this bin (1):
- bv7_157240_mjyd

MapMan bin: Protein modification > phosphorylation > TKL protein kinase superfamily > receptor-like protein kinase (RLCK-II)
Identifier: 18.4.1.33
Parent bin: Protein modification > phosphorylation > TKL protein kinase superfamily
